Myo-inositol biosynthesis in Raphanus sativus

Class: Polyol metabolism. Proteins placed by automatic annotation (unreviewed entries).

Sub-pathway: myo-inositol from D-glucose 6-phosphate
Step 1 of 2: inositol-3-phosphate synthase (EC 5.5.1.4). Genes: LOC108811322 (A0A6J0JT55), LOC108818374 (A0A6J0KH43), LOC108843432 (A0A6J0MJP2), LOC108855267 (A0A6J0NJ04)
  D-glucose 6-phosphate = 1D-myo-inositol 3-phosphate [RHEA:10716]
Step 2 of 2: inositol-phosphate phosphatase (EC 3.1.3.25). Genes: LOC108860365 (A0A6J0NZR8)
  a myo-inositol phosphate + H2O = myo-inositol + phosphate [RHEA:24056]
